Organism: Streptomyces nigrescens. Proteins placed by automatic annotation (unreviewed entries).

Sub-pathway: 2-amino-4-hydroxy-6-hydroxymethyl-7,8-dihydropteridine diphosphate from 7,8-dihydroneopterin triphosphate
Step 3 of 4: dihydroneopterin aldolase (EC 4.1.2.25). Genes: folB (Sliba_34170, A0A640TIH0)
  7,8-dihydroneopterin = 6-hydroxymethyl-7,8-dihydropterin + glycolaldehyde [RHEA:10540]
Step 4 of 4: 2-amino-4-hydroxy-6-hydroxymethyldihydropteridine diphosphokinase (EC 2.7.6.3). Genes: folK (Sliba_34160, A0A640TGL3)
  6-hydroxymethyl-7,8-dihydropterin + ATP = (7,8-dihydropterin-6-yl)methyl diphosphate + AMP + H(+) [RHEA:11412]

Not placed at a step:
Other members. Genes: folP (Sliba_27220, A0A640TF28)

Pathway: tetrahydrofolate biosynthesis (cofactor biosynthesis) in Streptomyces nigrescens.
